Organism: Litorimonas taeanensis. Proteins placed by automatic annotation (unreviewed entries).

Sub-pathway: (R)-lactate from methylglyoxal
Step 2 of 2: hydroxyacylglutathione hydrolase (EC 3.1.2.6). Genes: gloB (DES40_1602, A0A420WCY0)
  an S-(2-hydroxyacyl)glutathione + H2O = a 2-hydroxy carboxylate + glutathione + H(+) [RHEA:21864]

Pathway: methylglyoxal degradation (secondary metabolite metabolism) in Litorimonas taeanensis.
